adenosine deoxyribonucleotides de novo biosynthesis II in Desmarestia herbacea
Subsystem of 16bestgem Desmarestia herbacea MALE, a genome-scale metabolic model of Desmarestia herbacea. It holds 3 reactions and 25 genes.

reaction | equation | compartment | EC | gene rule | PMID
ADPREDUCT-RXN: ADP reductase | ADP + a reduced thioredoxin → dADP + an oxidized thioredoxin + H2O | cytosol | - | (D_herbacea_M_contig24_6445_1) or (D_herbacea_M_contig107_722_1 and D_herbacea_M_contig85_15380_1) or (D_herbacea_M_contig128_1826_1) or (D_herbacea_M_contig107_724_1) or (D_herbacea_M_contig503_12002_1) or (D_herbacea_M_contig107_722_1) or (D_herbacea_M_contig5_11895_1) or (D_herbacea_M_contig755_14642_1) or (D_herbacea_M_contig103_513_1) or (D_herbacea_M_contig85_15380_1) or (D_herbacea_M_contig48_11507_1) or (D_herbacea_M_contig107_722_1 and D_herbacea_M_contig85_15380_1 and D_herbacea_M_contig503_12003_1 and D_herbacea_M_contig755_14642_1) or (D_herbacea_M_contig128_1826_1 and D_herbacea_M_contig503_12002_1) or (D_herbacea_M_contig503_12003_1) or (D_herbacea_M_contig107_723_1) | -
DADPKIN-RXN: nucleoside diphosphate kinase | ATP + dADP → ADP + dATP | cytosol | - | (D_herbacea_M_contig107_722_1) or (D_herbacea_M_contig143_2584_1) or (D_herbacea_M_contig343_9076_1) or (D_herbacea_M_contig298_7952_1) or (D_herbacea_M_contig372_9581_1) or (D_herbacea_M_contig125_1720_1) or (D_herbacea_M_contig755_14642_1) or (D_herbacea_M_contig2_4855_1) or (D_herbacea_M_contig85_15380_1) or (D_herbacea_M_contig416_10547_1) or (D_herbacea_M_contig38_9689_1) or (D_herbacea_M_contig217_5760_1) or (D_herbacea_M_contig5_11907_1) or (D_herbacea_M_contig225_6031_1) or (D_herbacea_M_contig107_722_1 and D_herbacea_M_contig85_15380_1 and D_herbacea_M_contig503_12003_1 and D_herbacea_M_contig755_14642_1) or (D_herbacea_M_contig5_11907_1 and D_herbacea_M_contig372_9581_1) or (D_herbacea_M_contig298_7952_1 and D_herbacea_M_contig343_9076_1) or (D_herbacea_M_contig107_722_1 and D_herbacea_M_contig85_15380_1) or (D_herbacea_M_contig107_724_1) or (D_herbacea_M_contig503_12003_1) or (D_herbacea_M_contig11_917_1) or (D_herbacea_M_contig1_43_1) or (D_herbacea_M_contig107_723_1) | -
RXN0-747 | ADP + a reduced NrdH glutaredoxin-like protein → dADP + an oxidized NrdH glutaredoxin-like protein + H2O | cytosol | - | (D_herbacea_M_contig755_14642_1) or (D_herbacea_M_contig128_1826_1) or (D_herbacea_M_contig24_6445_1) or (D_herbacea_M_contig107_722_1 and D_herbacea_M_contig85_15380_1) | -

Genes: D_herbacea_M_contig24_6445_1, D_herbacea_M_contig107_722_1, D_herbacea_M_contig85_15380_1, D_herbacea_M_contig128_1826_1, D_herbacea_M_contig107_724_1, D_herbacea_M_contig503_12002_1, D_herbacea_M_contig5_11895_1, D_herbacea_M_contig755_14642_1, D_herbacea_M_contig103_513_1, D_herbacea_M_contig48_11507_1, D_herbacea_M_contig503_12003_1, D_herbacea_M_contig107_723_1, D_herbacea_M_contig143_2584_1, D_herbacea_M_contig343_9076_1, D_herbacea_M_contig298_7952_1, D_herbacea_M_contig372_9581_1, D_herbacea_M_contig125_1720_1, D_herbacea_M_contig2_4855_1, D_herbacea_M_contig416_10547_1, D_herbacea_M_contig38_9689_1, D_herbacea_M_contig217_5760_1, D_herbacea_M_contig5_11907_1, D_herbacea_M_contig225_6031_1, D_herbacea_M_contig11_917_1, D_herbacea_M_contig1_43_1